EMBL GEMs Paraglaciecola psychrophila 170: Nucleotides
Organism: Paraglaciecola psychrophila 170
3 reactions and 3 genes.
The model file names no subsystems; reactions are grouped by the subsystem or pathway that their identifiers have in BiGG, VMH, KEGG or MetaCyc, so a group may be only a fragment of its pathway.

- CMP + CTP <=> 2 CDP in the cytosol. Adenylate kinase, encoded by WP_007637512.1.
- CTP + DCMP <=> CDP + DCDP in the cytosol. Adenylate kinase, encoded by WP_007637512.1.
- ATP + H+ + Sulfate => Adenosine 5'-phosphosulfate + Diphosphate in the cytosol. Sulfate adenylyltransferase (EC 2.7.7.4), encoded by WP_007637602.1 and WP_007637606.1.